EMBL GEMs Streptomyces autolyticus CGMCC0516: Glycine, serine, alanine, and threonine metabolism
Organism: Streptomyces autolyticus CGMCC0516
3 reactions and 3 genes.
The model file names no subsystems; reactions are grouped by the subsystem or pathway that their identifiers have in BiGG, VMH, KEGG or MetaCyc, so a group may be only a fragment of its pathway.

- L-Homoserine + NAD+ ⇌ L-Aspartate 4-semialdehyde + H+ + NADH in the cytosol. HSDx (EC 1.1.1.3), encoded by WP_079259005.1.
- L-Allo-threonine → Acetaldehyde + Glycine in the cytosol. L-allo-Threonine Aldolase (EC 4.1.2.5), encoded by WP_079153615.1 or WP_079258100.1.
- L-Threonine → Acetaldehyde + Glycine in the cytosol. Threonine aldolase (EC 4.1.2.5), encoded by WP_079153615.1 or WP_079258100.1.